Molybdopterin biosynthesis in Petasospora fabianii

Class: Cofactor biosynthesis. Proteins placed by automatic annotation (unreviewed entries).

Member: molybdopterin molybdotransferase (EC 2.10.1.1); molybdopterin adenylyltransferase (EC 2.7.7.75). Genes: BON22_4160 (A0A1V2L436)
  adenylyl-molybdopterin + molybdate = Mo-molybdopterin + AMP + H(+) [RHEA:35047]
  molybdopterin + ATP + H(+) = adenylyl-molybdopterin + diphosphate [RHEA:31331]
Member: cyclic pyranopterin monophosphate synthase (EC 4.6.1.17). Genes: BON22_3764 (A0A1V2L3H8)
  (8S)-3',8-cyclo-7,8-dihydroguanosine 5'-triphosphate = cyclic pyranopterin phosphate + diphosphate [RHEA:49580]
